L-arginine degradation via ADI pathway in Microvirga lotononidis

Class: Amino-acid degradation. Proteins placed by automatic annotation (unreviewed entries).

Sub-pathway: carbamoyl phosphate from L-arginine
Step 1 of 2: arginine deiminase (EC 3.5.3.6). Genes: arcA (MicloDRAFT_00049370, I4YWL2)
  L-arginine + H2O = L-citrulline + NH4(+) [RHEA:19597]
